Organism: Shouchella lonarensis. Proteins placed by automatic annotation (unreviewed entries).

Sub-pathway: UDP-N-acetyl-alpha-D-glucosamine from N-acetyl-alpha-D-glucosamine 1-phosphate
Step 1 of 1: UDP-N-acetylglucosamine diphosphorylase (EC 2.7.7.23); glucosamine-1-phosphate N-acetyltransferase (EC 2.3.1.157). Genes: glmU (SAMN05421737_11415, A0A1G6NZ12)
  N-acetyl-alpha-D-glucosamine 1-phosphate + UTP + H(+) = UDP-N-acetyl-alpha-D-glucosamine + diphosphate [RHEA:13509]
  alpha-D-glucosamine 1-phosphate + acetyl-CoA = N-acetyl-alpha-D-glucosamine 1-phosphate + CoA + H(+) [RHEA:13725]

Pathway: UDP-N-acetyl-alpha-D-glucosamine biosynthesis (nucleotide-sugar biosynthesis) in Shouchella lonarensis.
